hypusine biosynthesis

Organism: Zea mays Il14H
Source: MaizeGDB_E2P2_Il14H E2P2 pathway table (computationally predicted pathway/genome database)

Reactions in order:
1. spermidine + NAD+ => (E)-(4-aminobutylidene)(3-aminopropyl)amine + NADH + H+ (RXN-13414)
   no enzyme is linked to this step in the database
2. (E)-(4-aminobutylidene)(3-aminopropyl)amine + a [deoxyhypusine synthase]-L-lysine => a [deoxyhypusine synthase]-N-(4-aminobutylidene)-lysine + propane-1,3-diamine (RXN-13415)
   no enzyme is linked to this step in the database
3. a [deoxyhypusine synthase]-N-(4-aminobutylidene)-lysine + an [eIF5A-precursor]-lysine => an [eIF5A-precursor]-N-(4-aminobutylidene)-lysine + a [deoxyhypusine synthase]-L-lysine + H+ (RXN-13416)
   no enzyme is linked to this step in the database
4. an [eIF5A-precursor]-N-(4-aminobutylidene)-lysine + NADH + H+ => an [eIF5A-precursor]-deoxyhypusine + NAD+ (RXN-13417)
   no enzyme is linked to this step in the database
5. an [eIF5A-precursor]-deoxyhypusine + dioxygen + a reduced two electron carrier => an [eIF5A]-hypusine + H2O + an oxidized electron carrier (EC 1.14.99.29; DEOXYHYPUSINE-MONOOXYGENASE-RXN)
   enzyme: deoxyhypusine monooxygenase, encoded by Zm00028ab196800, Zm00028ab266590

Genes (2): Zm00028ab196800, Zm00028ab266590

Identifier: PWY-5905
Pathway class: Modification of Amino Acid Within Proteins
Evidence in the reference record: computational

Summary (from the reference record of this pathway):
The eucaryotic translation initiation factor 5A (elF-5A) present in all eucaryotic cells undergo post translational modification to become activate, which then participates in the initiation of protein synthesis. The elF-5A modification involves the addition of a butylamine residue derived from spermidine to a highly conserved lysine in the elF-5A [PMID 11278418]. This results in the formation of an unusual amino acid called hypusine and yields the activated elF-5A. The biosynthesis of hypusine occurs exclusively in this protein by two enzymatic steps, the first being deoxyhypusine synthase and the second being deoxyhypusine hydroxylase [PMID 10542236]. The biosynthesis of hypusine involves two enzymatic steps, the first of these enzymes have been isolated and characterized from several plants and homologue's for the second have been identified in Arabidopsis and Oryza genome sequence, though their isolation has not been done yet. In tomato, the finding that there is an increase in the abundance of DHS mRNA as well as elf5A mRNA senescing flowers and fruits as well as environmentally stressed leaves indicates that this enzyme plays a role in programmed cell death [PMID 11278418]. The antisense suppression of deoxyhypusine synthase in tomato dealys fruit softening and alters growth and development [PMID 15951486]. The biosynthesis of hypusine is found in eukaryotes and the DHS and DOHH enzymes are highly conserved indicating that the fundamental cellular function of elF5A is maintained in mammalian cell proliferation. The strict substrate specificity for hypusine modification provides a window for drug targeting of the enzymes involved in biosynthesis particularly in aberrant cell proliferation [PMID 17476569].
